Galactose metabolism - Pseudomonas pergaminensis
KEGG pathway ppeg00052
Organism: Pseudomonas pergaminensis (Prokaryotes > Bacteria > other Gammaproteobacteria > Pseudomonas)
Derived from the reference map by orthology, which does not show that the pathway is active here.
Only part of this genome's gene assignments is listed here.
Class: Metabolism > Carbohydrate metabolism

[Reactions]
- UDP-alpha-D-galactose <=> UDP-glucose. UDP-glucose <=> UDP-alpha-D-galactose (R00291, EC 5.1.3.2). Catalysed by UDP-glucose 4-epimerase: KUA23_02480.
- Galactitol => D-Tagatose. Galactitol + NAD+ <=> D-Tagatose + NADH + H+ (R02928, EC 1.1.1.16). Catalysed by galactitol 2-dehydrogenase / sorbitol dehydrogenase: KUA23_11395.
- alpha-D-Glucose <=> alpha-D-Glucose 6-phosphate. ATP + alpha-D-Glucose <=> ADP + alpha-D-Glucose 6-phosphate (R01786, EC 2.7.1.2). Catalysed by glucokinase: KUA23_24355.
- D-Glucose 1-phosphate <=> UDP-glucose. UTP + D-Glucose 1-phosphate <=> Diphosphate + UDP-glucose (R00289, EC 2.7.7.9). Catalysed by UTP--glucose-1-phosphate uridylyltransferase: galU (KUA23_15605).
- D-Glucose 1-phosphate <=> alpha-D-Glucose 6-phosphate (R00959, EC 5.4.2.2). Catalysed by phosphoglucomutase: pgm (KUA23_14830).

[Modules complete in this genome]
- Galactonate degradation, De Ley-Doudoroff pathway, galactonate => glycerate-3P (M00552)
